Organism: Martinezella leucaenae. Proteins placed by automatic annotation (unreviewed entries).

Sub-pathway: L-homocysteine from S-adenosyl-L-homocysteine
Step 1 of 1: adenosylhomocysteinase (EC 3.13.2.1). Genes: ahcY (GGE60_004571, A0A7W7EME3)
  S-adenosyl-L-homocysteine + H2O = L-homocysteine + adenosine [RHEA:21708]

Pathway: L-homocysteine biosynthesis (amino-acid biosynthesis) in Martinezella leucaenae.
